Vitamin B2 metabolism in Tannerella sp 6 1 58FAA CT1
Subsystem of AGORA2 Tannerella sp 6 1 58FAA CT1, a genome-scale metabolic model of Tannerella sp 6 1 58FAA CT1, version 2.01. It holds 12 reactions and 11 genes.

1. 3,4-Dihydroxy-2-butanone-4-phosphate synthase, EC 4.1.99.12
   D-ribulose 5-phosphate(2-) => 3,4-dihydroxy-2-butanone 4-phosphate + Formate + proton  (cytosol)
   Genes: HMPREF1033_RS15815 and HMPREF1033_RS15815

2. riboflavin synthase, EC 2.5.1.9
   4-(1-D-Ribitylamino)-5-aminouracil + 3,4-dihydroxy-2-butanone 4-phosphate => 6,7-Dimethyl-8-(1-D-ribityl)lumazine + 2 Water + hydrogenphosphate  (cytosol)
   Genes: HMPREF1033_RS08395

3. riboflavin synthase, EC 2.5.1.9
   2 6,7-Dimethyl-8-(1-D-ribityl)lumazine => 4-(1-D-Ribitylamino)-5-aminouracil + Riboflavin  (cytosol)
   Genes: HMPREF1033_RS05875

4. Riboflavin Kinase, EC 2.7.1.26
   ATP + Riboflavin => ADP + FMN + proton  (cytosol)
   Genes: HMPREF1033_RS08595 and HMPREF1033_RS08595

5. FMN Adenylyltransferase, EC 2.7.7.2
   ATP + FMN + proton => Flavin adenine dinucleotide oxidized + Diphosphate  (cytosol)
   Genes: HMPREF1033_RS08595 and HMPREF1033_RS08595

6. Ferroxidase, EC 1.16.3.1
   4 Fe2+ + 4 proton + O2 => 4 Fe3+ + 2 Water  (cytosol)
   Genes: HMPREF1033_RS15745

7. GTP cyclohydrolase II, EC 3.5.4.25
   GTP + 3 Water => 2,5-Diamino-6-hydroxy-4-(5-phosphoribosylamino)-pyrimidine + Formate + 2 proton + Diphosphate  (cytosol)
   Genes: HMPREF1033_RS15815

8. diaminohydroxyphosphoribosylaminopyrimidine deaminase, EC 3.5.4.26
   2,5-Diamino-6-hydroxy-4-(5-phosphoribosylamino)-pyrimidine + Water + proton => 5-Amino-6-(5-phosphoribosylamino)uracil + Ammonium  (cytosol)
   Genes: HMPREF1033_RS08175 and HMPREF1033_RS08175

9. 5-amino-6-(5-phosphoribosylamino)uracil reductase, EC 1.1.1.193
   5-Amino-6-(5-phosphoribosylamino)uracil + proton + Nicotinamide adenine dinucleotide phosphate - reduced => 5-Amino-6-(5-phosphoribitylamino)uracil + Nicotinamide adenine dinucleotide phosphate  (cytosol)
   Genes: HMPREF1033_RS08175

10. pyrimidine phosphatase, EC 3.1.3.-
   5-Amino-6-(5-phosphoribitylamino)uracil + Water => 4-(1-D-Ribitylamino)-5-aminouracil + hydrogenphosphate  (cytosol)

11. GTP diphosphokinase, EC 2.7.6.5
   ATP + GTP => AMP + Guanosine 3-diphosphate 5-triphosphate + proton  (cytosol)
   Genes: HMPREF1033_RS05715 or HMPREF1033_RS10880

12. 5-Nucleotidase (dTMP), EC 3.1.3.35, 3.1.3.5, 3.1.3.89
   Water + NMN => hydrogenphosphate + N-Ribosylnicotinamide  (cytosol)
   Genes: HMPREF1033_RS13495 or HMPREF1033_RS08545 or HMPREF1033_RS08540